# Protein homeostasis > ubiquitin-proteasome system > ubiquitin-fold protein conjugation > ubiquitin conjugation (ubiquitylation) > ubiquitin-ligase E3 activities > RING-domain E3 ligase activities > RING-H2-class ligase activities > ubiquitin protein ligase (RFI2)

Organism: Aegilops tauschii
Source: MapMan bin assignment (PLAZA 5.0)

Genes assigned to this bin (1):
- AET1Gv20255700

Identifier: 19.2.2.1.4.3.3.6
Parent bin: Protein homeostasis > ubiquitin-proteasome system > ubiquitin-fold protein conjugation > ubiquitin conjugation (ubiquitylation) > ubiquitin-ligase E3 activities > RING-domain E3 ligase activities > RING-H2-class ligase activities
